7,8-dihydroneopterin triphosphate biosynthesis in Solitalea canadensis DSM 3403

Class: Cofactor biosynthesis. Proteins placed by automatic annotation (unreviewed entries).

Sub-pathway: 7,8-dihydroneopterin triphosphate from GTP
Step 1 of 1: GTP cyclohydrolase I (EC 3.5.4.16). Genes: folE (Solca_4284, H8KM92)
  GTP + H2O = 7,8-dihydroneopterin 3'-triphosphate + formate + H(+) [RHEA:17473]
